Organism: Miscanthus sinensis
Source: MsinensisCyc enzyme list, placed on PMN pathways by enzyme name (computationally predicted pathway/genome database)

Reaction steps:
1. UDP + a reduced thioredoxin => dUDP + an oxidized thioredoxin + H2O (EC 1.17.4.1)
   enzyme: ribonucleoside-diphosphate reductase, encoded by Misin07G531300, Misin08G315700, Misin15G083300, Misin19G110500, Misin04G346800, Misin19G057200, Misin09G025000, Misin09G079500, Misin18G119200, Misin18G082400
2. ATP + dUDP => ADP + dUTP (EC 2.7.4.6)
   no enzyme is linked to this step in the database
3. dUTP + H2O => H+ + dUMP + diphosphate (EC 3.6.1.23, 3.6.1.9)
   enzyme: dUTP diphosphatase, encoded by Misin02G125100, Misin01G130300
4. a 5,10-methylenetetrahydrofolate + dUMP => dTMP + a 7,8-dihydrofolate (EC 2.1.1.45)
   enzyme: thymidylate synthase, encoded by Misin15G010400, Misin10G091200, Misin14G021500, Misin09G122300
5. ATP + dTMP => ADP + dTDP (EC 2.7.4.12, 2.7.4.13, 2.7.4.9)
   enzyme: dTMP kinase, encoded by Misin05G146600, Misin04G374500, Misin03G361700, Misin17G068000
6. ATP + dTDP => ADP + dTTP (EC 2.7.4.6)
   no enzyme is linked to this step in the database
7. H2O + CTP => H+ + phosphate + CDP (EC 3.6.1.15)
   no enzyme is linked to this step in the database
8. CDP + a reduced thioredoxin => dCDP + an oxidized thioredoxin + H2O (EC 1.17.4.1)
   enzyme: ribonucleoside-diphosphate reductase, encoded by Misin07G531300, Misin08G315700, Misin15G083300, Misin19G110500, Misin04G346800, Misin19G057200, Misin09G025000, Misin09G079500, Misin18G119200, Misin18G082400
9. ATP + dCDP => ADP + dCTP (EC 2.7.4.6)
   no enzyme is linked to this step in the database

Genes (20): Misin07G531300, Misin08G315700, Misin15G083300, Misin19G110500, Misin04G346800, Misin19G057200, Misin09G025000, Misin09G079500, Misin18G119200, Misin18G082400, Misin02G125100, Misin01G130300, Misin15G010400, Misin10G091200, Misin14G021500, Misin09G122300, Misin05G146600, Misin04G374500, Misin03G361700, Misin17G068000

This is the pathway pyrimidine deoxyribonucleotides de novo biosynthesis I

Identifier: PWY-7184
Pathway class: Metabolic Clusters; Pyrimidine Deoxyribonucleotide De Novo Biosynthesis
Part of: superpathway of pyrimidine deoxyribonucleotides de novo biosynthesis; superpathway of pyrimidine deoxyribonucleotides de novo biosynthesis (E. coli)
Evidence in the reference record: experimental

Summary (from the reference record of this pathway):
General Background Pyrimidine and purine nucleoside triphosphates are the activated precursors of DNA and RNA. The pyrimidine deoxyribonucleoside triphosphates dCTP and dTTP are incorporated into DNA while the ribonucleoside triphosphates CTP and UTP are incorporated into RNA. In addition, their diphosphates form activated derivatives of other molecules, such as UDP-α-D-glucose, CMP-3-deoxy-β-D-manno-octulosonate and dTDP-α-D-fucopyranose, for use in biosynthesis of polysaccharides, glycoproteins and phospholipids [PMID 9576794, 12369616, 16024685, 16669783]. In addition to de novo biosynthesis, salvage pathways reutilize exogenous free bases and nucleosides and some of the resulting pyrimidine nucleotides can enter the de novo biosynthesis pathways (see pyrimidine ribonucleosides salvage I, pyrimidine nucleobases salvage I and pyrimidine deoxyribonucleosides salvage). The de novo biosynthetic pathways consume relatively large amounts of high energy phosphate and reducing power, and thus organisms prefer to use salvage pathways when possible. However, the de novo biosynthetic pathways are necessary when exogenous precursors are limiting. In order to conserve resources, the de novo pathways are regulated both by allosteric enzymes and at the gene expression level. These essential, evolutionarily conserved biosynthetic and salvage pathways are found in both prokaryotes and eukaryotes. About This Pathway The pathway shown here illustrates the most common route in which pyrimidine ribonucleotides (CDP and UDP) are converted to their corresponding deoxyribonucleotides, and the DNA-specific thymine deoxyribonucleoside triphosphate dTTP is formed. It is found in archaea, bacteria, fungi, plants and animals. Deoxyribonucleotides are synthesized by reduction of ribonucleotides at the C2' position, which in this pathway is catalyzed by the rate-limiting enzyme EC 1.17.4.1, ribonucleoside-diphosphate reductase. Since this enzyme, which plays a central role in DNA replication and repair, can only perform the reduction of nucleoside-diphosphates, the conversion of the product of de novo biosynthesis, UMP, to a deoxyuridine form requires phosphorylation to UDP followed by reduction to dUDP. Likewise, reduction of the first cytidine-nucleotide that is formed de novo, CTP, to a deoxycytidine form requires dephosphorylation to CDP followed by reduction to dCDP. Formation of the DNA-specific end product dTTP requires reductive methylation of dUMP to dTMP by 5,10-methylenetetrahydropteroyl mono-L-glutamate catalyzed by thymidylate synthase, EC 2.1.1.45 (some organisms have an alternative enzyme, as described in pyrimidine deoxyribonucleotides de novo biosynthesis III). The enzyme only accepts the mono-phosphorylated form dUMP. Thus, the first deoxyuridine nucleotide that is formed, dUDP, needs to be converted to the monophosphate form before it can be reduced/methylated. This is achieved in two steps - phosphorylation to dUTP, followed by the removal of a diphosphate group, resulting in dUMP. Once dTMP is formed, two phosphorylations follow to form dTTP. The first step is catalyzed by the highly specific thymidylate kinase, while the second step is catalyzed by the broad substrate range enzyme nucleoside diphosphate kinase. In organisms that contain the enzyme dCTP deaminase (EC 3.5.4.13"), a second route forms dUMP from dCDP (see pyrimidine deoxyribonucleotides de novo biosynthesis II).
